Pathway: One carbon pool by folate - Chelatococcus sp. CO-6
KEGG pathway chel00670
Organism: Chelatococcus sp. CO-6 (Prokaryotes > Bacteria > Alphaproteobacteria > Chelatococcus)
The steps and any description are KEGG's general ones. This genome's genes are matched to them by orthology.
Class: Metabolism > Metabolism of cofactors and vitamins

C1-unit interconversion, prokaryotes (module M00140, partly present):
1. Tetrahydrofolate <=> 5,10-Methylenetetrahydrofolate. 5,10-Methylenetetrahydrofolate + Glycine + H2O <=> Tetrahydrofolate + L-Serine (R00945, EC 2.1.2.1). Catalysed by glycine hydroxymethyltransferase: glyA (AL346_16595).
2. 5,10-Methylenetetrahydrofolate <=> 5,10-Methenyltetrahydrofolate. 5,10-Methylenetetrahydrofolate + NADP+ <=> 5,10-Methenyltetrahydrofolate + NADPH (R01220, EC 1.5.1.5). Catalysed by methylenetetrahydrofolate dehydrogenase (NADP+) / methenyltetrahydrofolate cyclohydrolase: AL346_08915.
3. 5,10-Methenyltetrahydrofolate <=> 10-Formyltetrahydrofolate. 5,10-Methenyltetrahydrofolate + H2O <=> 10-Formyltetrahydrofolate + H+ (R01655, EC 3.5.4.9). Catalysed by methylenetetrahydrofolate dehydrogenase (NADP+) / methenyltetrahydrofolate cyclohydrolase: AL346_08915.
4. 10-Formyltetrahydrofolate <=> Tetrahydrofolate. Reaction R00943. No gene is listed for this step.

Methionine degradation (module M00035, partly present):
1. L-Methionine => S-Adenosyl-L-methionine. Orthophosphate + Diphosphate + S-Adenosyl-L-methionine <=> ATP + L-Methionine + H2O (R00177, EC 2.5.1.6). Catalysed by S-adenosylmethionine synthetase: AL346_07820.
2. S-Adenosyl-L-methionine => S-Adenosyl-L-homocysteine. S-Adenosyl-L-methionine + DNA cytosine <=> S-Adenosyl-L-homocysteine + 5-Methylcytosine in DNA (R04858, EC 2.1.1.37). Catalysed by DNA (cytosine-5)-methyltransferase 1: AL346_10795, AL346_15570.
3. S-Adenosyl-L-homocysteine => L-Homocysteine. S-Adenosyl-L-homocysteine + H2O <=> Adenosine + L-Homocysteine (R00192, EC 3.13.2.1). Catalysed by adenosylhomocysteinase: AL346_07090.
4. L-Serine + L-Homocysteine => L-Cystathionine. Reaction R01290. No gene is listed for this step.

Further reactions:
5-Methyltetrahydrofolate <=> Tetrahydrofolate. 5-Methyltetrahydrofolate + L-Homocysteine <=> Tetrahydrofolate + L-Methionine (R00946, EC 2.1.1.13). Catalysed by 5-methyltetrahydrofolate--homocysteine methyltransferase: AL346_01915.
Tetrahydrofolate <=> 5,10-Methylenetetrahydrofolate. [Protein]-S8-aminomethyldihydrolipoyllysine + Tetrahydrofolate <=> Dihydrolipoylprotein + 5,10-Methylenetetrahydrofolate + Ammonia (R04125, EC 2.1.2.10). Catalysed by glycine cleavage system T protein (aminomethyltransferase): gcvT (AL346_13060).
5,10-Methylenetetrahydrofolate <=> Dihydrofolate. dUMP + 5,10-Methylenetetrahydrofolate <=> Dihydrofolate + dTMP (R02101, EC 2.1.1.45). Catalysed by thymidylate synthase: AL346_01690.
Dihydrofolate <=> Tetrahydrofolate. Tetrahydrofolate + NAD+ <=> Dihydrofolate + NADH + H+ (R00936, EC 1.5.1.3). Catalysed by dihydrofolate reductase: AL346_01680.
Dihydrofolate <=> Tetrahydrofolate. Tetrahydrofolate + NADP+ <=> Dihydrofolate + NADPH + H+ (R00939, EC 1.5.1.3). Catalysed by dihydrofolate reductase: AL346_01680.
5,10-Methylenetetrahydrofolate => 5-Methyltetrahydrofolate. 5-Methyltetrahydrofolate + NAD+ <=> 5,10-Methylenetetrahydrofolate + NADH + H+ (R07168, EC 1.5.1.54). Catalysed by methylenetetrahydrofolate reductase (NADH): AL346_01920.
5,10-Methenyltetrahydrofolate => Folinic acid. Folinic acid <=> 5,10-Methenyltetrahydrofolate + H2O (R02300, EC 2.1.2.10). Catalysed by glycine cleavage system T protein (aminomethyltransferase): gcvT.
Folinic acid => 5,10-Methenyltetrahydrofolate. ATP + Folinic acid + H+ <=> ADP + Orthophosphate + 5,10-Methenyltetrahydrofolate (R02301, EC 6.3.3.2). Catalysed by 5-formyltetrahydrofolate cyclo-ligase: AL346_03075.
5,10-Methenyltetrahydrofolate => Tetrahydrofolate. 5'-Phosphoribosylglycinamide + 5,10-Methenyltetrahydrofolate + H2O <=> 5'-Phosphoribosyl-N-formylglycinamide + Tetrahydrofolate (R04326, EC 2.1.2.2). Catalysed by phosphoribosylglycinamide formyltransferase 1: AL346_19820.
10-Formyltetrahydrofolate => Tetrahydrofolate. 10-Formyltetrahydrofolate + H2O <=> Formate + Tetrahydrofolate (R00944, EC 3.5.1.10). Catalysed by formyltetrahydrofolate deformylase: purU (AL346_20295).
10-Formyltetrahydrofolate <=> Tetrahydrofolate. 10-Formyltetrahydrofolate + 5'-Phosphoribosylglycinamide <=> Tetrahydrofolate + 5'-Phosphoribosyl-N-formylglycinamide (R04325, EC 2.1.2.2). Catalysed by phosphoribosylglycinamide formyltransferase 1: AL346_19820.
10-Formyltetrahydrofolate <=> Tetrahydrofolate. 10-Formyltetrahydrofolate + 1-(5'-Phosphoribosyl)-5-amino-4-imidazolecarboxamide <=> Tetrahydrofolate + 1-(5'-Phosphoribosyl)-5-formamido-4-imidazolecarboxamide (R04560, EC 2.1.2.3). Catalysed by phosphoribosylaminoimidazolecarboxamide formyltransferase / IMP cyclohydrolase: purH (AL346_09015).
Folate => Tetrahydrofolate. Tetrahydrofolate + 2 NAD+ <=> Folate + 2 NADH + 2 H+ (R00937, EC 1.5.1.3). Catalysed by dihydrofolate reductase: AL346_01680.
Folate => Tetrahydrofolate. Tetrahydrofolate + 2 NADP+ <=> Folate + 2 NADPH + 2 H+ (R00940, EC 1.5.1.3). Catalysed by dihydrofolate reductase: AL346_01680.
Folate <=> Dihydrofolate. Dihydrofolate + NAD+ <=> Folate + NADH + H+ (R02235, EC 1.5.1.3). Catalysed by dihydrofolate reductase: AL346_01680.
Folate <=> Dihydrofolate. Dihydrofolate + NADP+ <=> Folate + NADPH + H+ (R02236, EC 1.5.1.3). Catalysed by dihydrofolate reductase: AL346_01680.

Other genes on the map:
AL346_13050: glycine dehydrogenase [K00282; EC 1.4.4.2]
AL346_13040: glycine dehydrogenase [K00283; EC 1.4.4.2]
AL346_02130: dihydrolipoamide dehydrogenase [K00382; EC 1.8.1.4]
AL346_08835: dihydrolipoamide dehydrogenase [K00382; EC 1.8.1.4]
AL346_17925: dihydrolipoamide dehydrogenase [K00382; EC 1.8.1.4]
AL346_13055: glycine cleavage system protein H [K02437]

Modules complete in this genome:
Glycine cleavage system (M00621)
